A KEGG organism pathway
Organism: Parus major (Great Tit) (Eukaryotes > Animals > Birds > Passeriformes)
Genes are placed on KEGG's reference pathway by orthology. The organism may not use every step.

Interactions and regulation (reference wiring, genes placed by orthology)
  SUGT1 activates NOD1.
  NOD1 activates ATG16L1 and RIPK2/107209761 [RIPK2].
  ATG16L1 binds ATG5 and ATG12.
  ATG16L1 activates GABARAPL1 group (GABARAPL1, GABARAPL2, MAP1LC3C, MAP1LC3B, MAP1LC3A).
  ATG12 activates GABARAPL1 group.
  ATG5 binds ATG12.
  ATG5 activates GABARAPL1 group.
  RIPK2/107209761 [RIPK2] activates IKBKG.
  IKBKG binds CHUK/IKBKB.
  CHUK/IKBKB phosphorylates NFKBIA.
  NFKBIA dissociates from NFKB1.
  NFKB1 activates 107213896 [IL1B], 107214402 [IL18], IL6, 107203241 [IL8]/107203242 [IL8]/107203243 [IL8] and CAMP.
  RIPK2/107209761 [RIPK2] activates TAB1/TAB2/TAB3 and TRAF3.
  TRAF3 activates IKBKE.
  IKBKE binds TBK1 and TANK.
  IKBKE activates IRF7 by phosphorylation.
  IRF7 activates 107215808 [IFNA].
  TAB1/TAB2/TAB3 binds MAP3K7.
  MAP3K7 activates CHUK/IKBKB, MAPK1, MAPK10/MAPK8/MAPK9 and MAPK12 group (MAPK12, MAPK11, MAPK13, MAPK14) by phosphorylation.
  MAPK1 activates JUN by phosphorylation.
  JUN activates 107213896 [IL1B], 107214402 [IL18], IL6, 107203241 [IL8]/107203242 [IL8]/107203243 [IL8] and CAMP.
  MAPK12 group activates JUN by phosphorylation.
  MAPK10/MAPK8/MAPK9 activates JUN by phosphorylation.
  XIAP activates RIPK2/107209761 [RIPK2] by ubiquitination.
  107210777 [BIRC2_3] activates RIPK2/107209761 [RIPK2] by ubiquitination.
  CARD9 activates RIPK2/107209761 [RIPK2].
  TRAF2/TRAF5/TRAF6 activates RIPK2/107209761 [RIPK2].
  TNFAIP3 activates RIPK2/107209761 [RIPK2].
  NLRX1 inhibits MAVS.
  MAVS activates TRAF3.
  Calcium cation activates CASR/GPRC6A.
  CASR/GPRC6A activates PLCB1/PLCB4/PLCB2.
  PLCB1/PLCB4/PLCB2 activates D-myo-Inositol 1,4,5-trisphosphate.
  D-myo-Inositol 1,4,5-trisphosphate activates ITPR1/ITPR2/ITPR3.
  ITPR1/ITPR2/ITPR3 activates Calcium cation.
  RNASEL activates DHX33.
  DHX33 binds MAVS.
  MAVS binds MFN1/MFN2.
  CASP8/117244691 [CASP8] binds FADD.
  TLR4 activates TICAM1 and MYD88.
  TICAM1 activates IRF7.
  MYD88 activates IRAK4.
  IRAK4 binds TRAF6.
  IRAK4 activates IKBKG.
  NFKBIA activates NFKB1 by dissociation.
  TRAF6 binds IKBKG.
  107215808 [IFNA] activates IFNAR1/107198545 [IFNAR2].
  IFNAR1/107198545 [IFNAR2] activates JAK1.
  JAK1 activates STAT1.
  NAMPT activates CYBB.
  CYBB binds 107210059 [CYBA].
  L-Homocysteine activates CYBB.
  RIPK1 activates DNM1L.
  TXNIP binds TXN2/TXN.
  SUGT1 binds HSP90AB1/HSP90AA1.
  107205574 [NLRP12] inhibits NFKB1.
  RHOA activates PKN2.
  STING1 activates TBK1.
  TBK1 activates IRF7 and NFKB1.
  NFKB1 activates 107215808 [IFNA].

Genes
  NOD1 (107200348): nucleotide-binding oligomerization domain-containing protein 1 isoform X1 [K08727]
  RIPK2 (107200811): receptor-interacting serine/threonine-protein kinase 2 isoform X3 [K08846; EC 2.7.11.1]
  107209761: receptor-interacting serine/threonine-protein kinase 2-like isoform X1 [K08846; EC 2.7.11.1]
  IKBKG (107198881): NF-kappa-B essential modulator isoform X1 [K07210]
  CHUK (107206726): inhibitor of nuclear factor kappa-B kinase subunit alpha [K04467; EC 2.7.11.10]
  IKBKB (107213912): inhibitor of nuclear factor kappa-B kinase subunit beta isoform X1 [K07209; EC 2.7.11.10]
  NFKBIA (107205249): NF-kappa-B inhibitor alpha [K04734]
  NFKB1 (107202925): nuclear factor NF-kappa-B p105 subunit isoform X1 [K02580]
  107213896: interleukin-1 receptor antagonist protein-like [K04519]
  107214402: interleukin-18-like [K05482]
  IL6 (107215587): interleukin-6 [K05405]
  107203241: interleukin-8-like [K10030]
  107203242: interleukin-8-like isoform X2 [K10030]
  107203243: interleukin-8-like [K10030]
  CAMP (107198784): cathelicidin antimicrobial peptide [K13916]
  107201203: gallinacin-2 [K21100]
  MAP3K7 (107201717): mitogen-activated protein kinase kinase kinase 7 isoform X1 [K04427; EC 2.7.11.25]
  TAB1 (107204714): TGF-beta-activated kinase 1 and MAP3K7-binding protein 1 isoform X1 [K04403]
  TAB2 (107202278): TGF-beta-activated kinase 1 and MAP3K7-binding protein 2 [K04404]
  TAB3 (107209790): TGF-beta-activated kinase 1 and MAP3K7-binding protein 3 isoform X1 [K12793]
  MAPK1 (107211727): mitogen-activated protein kinase 1 [K04371; EC 2.7.11.24]
  MAPK10 (107203419): mitogen-activated protein kinase 10 isoform X1 [K04440; EC 2.7.11.24]
  MAPK8 (107206805): mitogen-activated protein kinase 8 isoform X1 [K04440; EC 2.7.11.24]
  MAPK9 (107210724): mitogen-activated protein kinase 9 isoform X1 [K04440; EC 2.7.11.24]
  MAPK12 (107204408): LOW QUALITY PROTEIN: mitogen-activated protein kinase 12 [K04441; EC 2.7.11.24]
  MAPK11 (107204409): mitogen-activated protein kinase 11 isoform X1 [K04441; EC 2.7.11.24]
  MAPK13 (107214801): mitogen-activated protein kinase 13 isoform X2 [K04441; EC 2.7.11.24]
  MAPK14 (107214802): mitogen-activated protein kinase 14 isoform X1 [K04441; EC 2.7.11.24]
  JUN (107208073): transcription factor AP-1 [K04448]
  ATG16L1 (107208667): autophagy-related protein 16-1 isoform X1 [K17890]
  ATG5 (107201652): autophagy protein 5 isoform X2 [K08339]
  ATG12 (107216224): ubiquitin-like protein ATG12 [K08336]
  GABARAPL1 (107204943): gamma-aminobutyric acid receptor-associated protein-like 1 [K08341]
  GABARAPL2 (107209781): gamma-aminobutyric acid receptor-associated protein-like 2 [K08341]
  MAP1LC3C (107202382): microtubule-associated proteins 1A/1B light chain 3C [K10435]
  MAP1LC3B (107209863): microtubule-associated proteins 1A/1B light chain 3B [K10435]
  MAP1LC3A (107213351): microtubule-associated proteins 1A/1B light chain 3A [K10435]
  SUGT1 (107207305): protein SGT1 homolog [K12795]
  XIAP (107203935): E3 ubiquitin-protein ligase XIAP isoform X1 [K04725; EC 2.3.2.27]
  ERBIN (107216207): erbin isoform X1 [K12796]
  107210777: inhibitor of apoptosis protein isoform X1 [K16060]
  TRAF2 (107212160): TNF receptor-associated factor 2 isoform X2 [K03173; EC 2.3.2.27]
  TRAF5 (107201904): TNF receptor-associated factor 5 isoform X1 [K09849]
  TRAF6 (107206210): TNF receptor-associated factor 6 [K03175; EC 2.3.2.27]
  CARD9 (107212153): caspase recruitment domain-containing protein 9 isoform X1 [K12794]
  TNFAIP3 (107202524): tumor necrosis factor alpha-induced protein 3 isoform X1 [K11859; EC 3.4.19.12]
  MAVS (107203612): mitochondrial antiviral-signaling protein [K12648]
  TRAF3 (107206012): TNF receptor-associated factor 3 isoform X1 [K03174]
  TBK1 (107204371): serine/threonine-protein kinase TBK1 [K05410; EC 2.7.11.10]
  IKBKE (107214767): inhibitor of nuclear factor kappa-B kinase subunit epsilon [K07211; EC 2.7.11.10]
  TANK (107207697): TRAF family member-associated NF-kappa-B activator isoform X1 [K12650]
  IRF7 (107205854): interferon regulatory factor 7 isoform X2 [K09447]
  107215808: interferon kappa-like [K05414]
  NLRX1 (107214345): NLR family member X1 [K12653]
  ANTXR2 (107202912): anthrax toxin receptor 2 [K20909]
  ANTXRL (107207077): anthrax toxin receptor-like [K20909]
  ANTXR1 (107213799): anthrax toxin receptor 1 [K20909]
  BCL2 (107200701): apoptosis regulator Bcl-2 [K02161]
  BCL2L1 (107213269): bcl-2-like protein 1 [K04570]
  CTSB (107202448): cathepsin B [K01363; EC 3.4.22.1]
  PANX1 (107213544): pannexin-1 [K03443]
  TRPM2 (107209054): transient receptor potential cation channel subfamily M member 2 isoform X1 [K04977; EC 3.6.1.13]
  TRPM7 (107209240): transient receptor potential cation channel subfamily M member 7 isoform X1 [K04982; EC 2.7.11.1]
  107212919: transient receptor potential cation channel subfamily V member 2-like isoform X1 [K04971]
  CASR (107199856): extracellular calcium-sensing receptor [K04612]
  GPRC6A (107202614): G-protein coupled receptor family C group 6 member A isoform X1 [K04622]
  PLCB1 (107201330): 1-phosphatidylinositol 4,5-bisphosphate phosphodiesterase beta-1 isoform X1 [K05858; EC 3.1.4.11]
  PLCB4 (107201331): 1-phosphatidylinositol 4,5-bisphosphate phosphodiesterase beta-4 isoform X1 [K05858; EC 3.1.4.11]
  PLCB2 (107205812): 1-phosphatidylinositol 4,5-bisphosphate phosphodiesterase beta-2 isoform X1 [K05858; EC 3.1.4.11]
  ITPR1 (107210255): inositol 1,4,5-trisphosphate receptor type 1 isoform X3 [K04958]
  ITPR2 (107204618): inositol 1,4,5-trisphosphate receptor type 2 isoform X1 [K04959]
  ITPR3 (107214964): inositol 1,4,5-trisphosphate receptor type 3 isoform X1 [K04960]
  VDAC1 (107210826): voltage-dependent anion-selective channel protein 1 isoform X1 [K05862]
  VDAC2 (107206958): voltage-dependent anion-selective channel protein 2 [K15040]
  VDAC3 (107213916): voltage-dependent anion-selective channel protein 3 isoform X1 [K15041]
  MCU (107206684): calcium uniporter protein, mitochondrial [K20858]
  RNASEL (107208483): 2-5A-dependent ribonuclease isoform X1 [K01165]
  DHX33 (107212943): ATP-dependent RNA helicase DHX33 isoform X1 [K17820; EC 5.6.2.6]
  MFN1 (107208768): mitofusin-1 isoform X1 [K21356; EC 3.6.5.-]
  MFN2 (107213712): mitofusin-2 [K06030; EC 3.6.5.-]
  RIPK1 (107199939): receptor-interacting serine/threonine-protein kinase 1 isoform X1 [K02861; EC 2.7.11.1]
  DNM1L (107204642): dynamin-1-like protein isoform X1 [K17065; EC 3.6.5.5]
  NAMPT (107204752): nicotinamide phosphoribosyltransferase isoform X1 [K03462; EC 2.4.2.12]
  CYBB (107210624): cytochrome b-245 heavy chain [K21421; EC 1.-.-.-]
  107210059: cytochrome b-245 light chain [K08009]
  TXNIP (107214678): thioredoxin-interacting protein isoform X1 [K20910]
  TXN2 (107204942): thioredoxin, mitochondrial [K03671]
  TXN (107216112): thioredoxin isoform X2 [K03671]
  NEK7 (107208112): serine/threonine-protein kinase Nek7 isoform X1 [K20876; EC 2.7.11.34]
  BRCC3 (107203797): lys-63-specific deubiquitinase BRCC36 [K11864; EC 3.4.19.-]
  HSP90AB1 (107201565): LOW QUALITY PROTEIN: heat shock protein HSP 90-beta [K04079]
  HSP90AA1 (107205963): heat shock protein HSP 90-alpha [K04079]
  PSTPIP1 (107209340): proline-serine-threonine phosphatase-interacting protein 1 isoform X1 [K12804]
  CASP8 (107207226): caspase-8 isoform X1 [K04398; EC 3.4.22.61]
  117244691: caspase-8-like isoform X1 [K04398; EC 3.4.22.61]
  FADD (107205253): FAS-associated death domain protein [K02373]
  107205574: NACHT, LRR and PYD domains-containing protein 12-like isoform X1 [K20865]
  PRKCD (107210274): protein kinase C delta type isoform X1 [K06068; EC 2.7.11.13]
  TP53BP1 (107209264): TP53-binding protein 1 isoform X1 [K20915]
  RHOA (107210352): transforming protein RhoA [K04513]
  PKN2 (107207978): serine/threonine-protein kinase N2 isoform X2 [K23691; EC 2.7.11.13]
  YWHAE (107212796): 14-3-3 protein epsilon isoform X1 [K06630]
  IFNAR1 (107198759): interferon alpha/beta receptor 1 isoform X2 [K05130]
  107198545: interferon alpha/beta receptor 2-like isoform X1 [K05131]
  JAK1 (107208260): tyrosine-protein kinase JAK1 [K11217; EC 2.7.10.2]
  STAT1 (107207405): signal transducer and activator of transcription 1-alpha/beta isoform X2 [K11220]
  TLR4 (107211898): toll-like receptor 4 [K10160]
  TICAM1 (107215462): TIR domain-containing adapter molecule 1 [K05842]
  MYD88 (107200823): myeloid differentiation primary response protein MyD88 isoform X1 [K04729]
  IRAK4 (107204545): interleukin-1 receptor-associated kinase 4 isoform X1 [K04733; EC 2.7.11.1]
  STING1 (107210608): stimulator of interferon genes protein [K12654]

This pathway is NOD-like receptor signaling pathway - Parus major (Great Tit).
KEGG pathway pmaj04621
Class: Organismal Systems > Immune system
